Pathway: Xylene degradation - Sinorhizobium chiapasense
KEGG pathway schp00622
Organism: Sinorhizobium chiapasense (Prokaryotes > Bacteria > Alphaproteobacteria > Sinorhizobium)
Genes are placed on KEGG's reference pathway by orthology. The organism may not use every step.
Class: Metabolism > Xenobiotics biodegradation and metabolism

## Reactions
- 4-Methylcatechol => 2-Hydroxy-5-methyl-cis,cis-muconic semialdehyde. 4-Methylcatechol + Oxygen <=> 2-Hydroxy-5-methyl-cis,cis-muconic semialdehyde (R05295, EC 1.13.11.2). Catalysed by catechol 2,3-dioxygenase: RB548_03725.
- 2-Hydroxy-5-methyl-cis,cis-muconate <=> 2-Oxo-5-methyl-cis-muconate (R05389, EC 5.3.2.6). Catalysed by 4-oxalocrotonate tautomerase: RB548_09110, RB548_28720.
- 2,3-Dihydroxytoluene => 2-Hydroxy-6-keto-2,4-heptadienoate. 2,3-Dihydroxytoluene + Oxygen <=> 2-Hydroxy-6-keto-2,4-heptadienoate (R04089, EC 1.13.11.2). Catalysed by catechol 2,3-dioxygenase: RB548_03725.
